MapMan bin: Protein modification > cysteine disulfide formation > endoplasmic reticulum > thiol-disulfide oxidoreductase (ERO)
Species: Cucumis sativus
Database: MapMan bin assignment (MapMan store resource 536)
Identifier: 18.12.1.1
Parent bin: Protein modification > cysteine disulfide formation > endoplasmic reticulum

Genes assigned to this bin (1):
- csav3_6g051910
